Folate biosynthesis - Cellulomonas flavigena
KEGG pathway cfl00790
Organism: Cellulomonas flavigena (Prokaryotes > Bacteria > Actinomycetota > Cellulomonas)
Projected from a reference pathway through KEGG orthologs, so not all of it need apply to this organism.
Class: Metabolism > Metabolism of cofactors and vitamins

Tetrahydrofolate biosynthesis, GTP => THF (module M00126, partly present)
1) GTP => Formamidopyrimidine nucleoside triphosphate. GTP + H2O <=> Formamidopyrimidine nucleoside triphosphate (R00428, EC 3.5.4.16). Catalysed by GTP cyclohydrolase IA: Cfla_0628.
2) Formamidopyrimidine nucleoside triphosphate => 2,5-Diaminopyrimidine nucleoside triphosphate. Formamidopyrimidine nucleoside triphosphate + H2O <=> 2,5-Diaminopyrimidine nucleoside triphosphate + Formate (R05046, EC 3.5.4.16). Catalysed by GTP cyclohydrolase IA: Cfla_0628.
3) 2,5-Diaminopyrimidine nucleoside triphosphate <=> 2,5-Diamino-6-(5'-triphosphoryl-3',4'-trihydroxy-2'-oxopentyl)-amino-4-oxopyrimidine (R05048, EC 3.5.4.16). Catalysed by GTP cyclohydrolase IA: Cfla_0628.
4) 2,5-Diamino-6-(5'-triphosphoryl-3',4'-trihydroxy-2'-oxopentyl)-amino-4-oxopyrimidine => 7,8-Dihydroneopterin 3'-triphosphate. 7,8-Dihydroneopterin 3'-triphosphate + H2O <=> 2,5-Diamino-6-(5'-triphosphoryl-3',4'-trihydroxy-2'-oxopentyl)-amino-4-oxopyrimidine (R04639, EC 3.5.4.16). Catalysed by GTP cyclohydrolase IA: Cfla_0628.
5) 7,8-Dihydroneopterin 3'-triphosphate => Dihydroneopterin phosphate. Reaction R04638. No gene is listed for this step.
6) Dihydroneopterin phosphate => 7,8-Dihydroneopterin. Reaction R04621. No gene is listed for this step.
7) 7,8-Dihydroneopterin => 6-(Hydroxymethyl)-7,8-dihydropterin. 7,8-Dihydroneopterin <=> Glycolaldehyde + 6-(Hydroxymethyl)-7,8-dihydropterin (R03504, EC 4.1.2.25). Catalysed by dihydroneopterin aldolase / 2-amino-4-hydroxy-6-hydroxymethyldihydropteridine diphosphokinase: Cfla_0630.
8) 6-(Hydroxymethyl)-7,8-dihydropterin => 6-Hydroxymethyl-7,8-dihydropterin diphosphate. ATP + 6-(Hydroxymethyl)-7,8-dihydropterin <=> AMP + 6-Hydroxymethyl-7,8-dihydropterin diphosphate (R03503, EC 2.7.6.3). Catalysed by dihydroneopterin aldolase / 2-amino-4-hydroxy-6-hydroxymethyldihydropteridine diphosphokinase: Cfla_0630.
9) From the product of step 7: 6-(Hydroxymethyl)-7,8-dihydropterin => Dihydropteroate. 6-(Hydroxymethyl)-7,8-dihydropterin + 4-Aminobenzoate <=> Dihydropteroate + H2O (R03066, EC 2.5.1.15). Catalysed by dihydropteroate synthase: Cfla_0629, Cfla_1001.
10) From the product of step 8: 6-Hydroxymethyl-7,8-dihydropterin diphosphate => Dihydropteroate. 6-Hydroxymethyl-7,8-dihydropterin diphosphate + 4-Aminobenzoate <=> Diphosphate + Dihydropteroate (R03067, EC 2.5.1.15). Catalysed by dihydropteroate synthase: Cfla_0629, Cfla_1001.
11) Dihydropteroate => Dihydrofolate. ATP + Dihydropteroate + L-Glutamate <=> ADP + Orthophosphate + Dihydrofolate (R02237, EC 6.3.2.12, 6.3.2.17). Catalysed by dihydrofolate synthase / folylpolyglutamate synthase: Cfla_1456.
12) Dihydrofolate <=> Tetrahydrofolate. Tetrahydrofolate + NAD+ <=> Dihydrofolate + NADH + H+ (R00936, EC 1.5.1.3). Catalysed by dihydrofolate reductase: Cfla_1528. Alternatively: Tetrahydrofolate + NADP+ <=> Dihydrofolate + NADPH + H+ (R00939, EC 1.5.1.3). Catalysed by dihydrofolate reductase: Cfla_1528.

Molybdenum cofactor biosynthesis, GTP => molybdenum cofactor (module M00880, partly present)
1) GTP => (8S)-3',8-Cyclo-7,8-dihydroguanosine 5'-triphosphate. GTP + S-Adenosyl-L-methionine + Reduced acceptor <=> (8S)-3',8-Cyclo-7,8-dihydroguanosine 5'-triphosphate + 5'-Deoxyadenosine + L-Methionine + Acceptor (R09394, EC 4.1.99.22). Catalysed by GTP 3',8-cyclase: Cfla_1755.
2) (8S)-3',8-Cyclo-7,8-dihydroguanosine 5'-triphosphate => Precursor Z. (8S)-3',8-Cyclo-7,8-dihydroguanosine 5'-triphosphate + H2O <=> Precursor Z + Diphosphate (R11372, EC 4.6.1.17). Catalysed by cyclic pyranopterin monophosphate synthase: Cfla_1757.
3) Precursor Z => Molybdopterin. Precursor Z + 2 Thiocarboxy-[sulfur-carrier protein] <=> Molybdopterin + 2 Sulfur-carrier protein (R09395, EC 2.8.1.12). Catalysed by molybdopterin synthase catalytic subunit: Cfla_1753.
4) Molybdopterin => Adenylated molybdopterin. Reaction R09726. No gene is listed for this step.
5) Adenylated molybdopterin => Molybdoenzyme molybdenum cofactor. Adenylated molybdopterin + Molybdate <=> Molybdoenzyme molybdenum cofactor + AMP + H2O (R09735, EC 2.10.1.1). Catalysed by molybdopterin molybdotransferase: Cfla_0837, Cfla_1756.

Further reactions
GTP => 2,5-Diamino-6-(5-phospho-D-ribosylamino)pyrimidin-4(3H)-one. GTP + 4 H2O <=> Formate + 2,5-Diamino-6-(5-phospho-D-ribosylamino)pyrimidin-4(3H)-one + 2 Orthophosphate (R00425, EC 3.5.4.25). Catalysed by 3,4-dihydroxy 2-butanone 4-phosphate synthase / GTP cyclohydrolase II: Cfla_1860.
Dihydrofolate <=> Folate. Dihydrofolate + NAD+ <=> Folate + NADH + H+ (R02235, EC 1.5.1.3). Catalysed by dihydrofolate reductase: Cfla_1528.
Folate => Tetrahydrofolate. Tetrahydrofolate + 2 NAD+ <=> Folate + 2 NADH + 2 H+ (R00937, EC 1.5.1.3). Catalysed by dihydrofolate reductase: Cfla_1528.
Tetrahydrofolate <=> THF-L-glutamate. ATP + Tetrahydrofolate + L-Glutamate <=> ADP + Orthophosphate + THF-L-glutamate (R00942, EC 6.3.2.17). Catalysed by dihydrofolate synthase / folylpolyglutamate synthase: Cfla_1456.
Folate => Tetrahydrofolate. Tetrahydrofolate + 2 NADP+ <=> Folate + 2 NADPH + 2 H+ (R00940, EC 1.5.1.3). Catalysed by dihydrofolate reductase: Cfla_1528.
Dihydrofolate <=> Folate. Dihydrofolate + NADP+ <=> Folate + NADPH + H+ (R02236, EC 1.5.1.3). Catalysed by dihydrofolate reductase: Cfla_1528.
4a-Hydroxytetrahydrobiopterin => Dihydrobiopterin. 4a-Hydroxytetrahydrobiopterin <=> Dihydrobiopterin + H2O (R04734, EC 4.2.1.96). Catalysed by 4a-hydroxytetrahydrobiopterin dehydratase: Cfla_0980.
7,8-Dihydrobiopterin => Tetrahydrobiopterin. Tetrahydrobiopterin + NADP+ <=> 7,8-Dihydrobiopterin + NADPH + H+ (R11765, EC 1.5.1.3). Catalysed by dihydrofolate reductase: Cfla_1528.
Chorismate => 4-Amino-4-deoxychorismate. Chorismate + L-Glutamine <=> 4-Amino-4-deoxychorismate + L-Glutamate (R01716, EC 2.6.1.85). Catalysed by para-aminobenzoate synthetase component II: Cfla_0024; para-aminobenzoate synthetase component I: Cfla_1779.
THF-polyglutamate <=> THF-polyglutamate. ATP + THF-polyglutamate(n) + L-Glutamate <=> ADP + Orthophosphate + THF-polyglutamate(n+1) (R04241, EC 6.3.2.17). Catalysed by dihydrofolate synthase / folylpolyglutamate synthase: Cfla_1456.
